Organism: Gluconobacter aidae. Proteins placed by automatic annotation (unreviewed entries).

Sub-pathway: GMP from XMP (L-Gln route)
Step 1 of 1: GMP synthase (glutamine-hydrolyzing) (EC 6.3.5.2). Genes: guaA (GFJ39_04750, A0A7X1VMP8)
  XMP + L-glutamine + ATP + H2O = GMP + L-glutamate + AMP + diphosphate + 2 H(+) [RHEA:11680]

Pathway: GMP biosynthesis (purine metabolism) in Gluconobacter aidae.
